# Toluene degradation - Melaminivora jejuensis
KEGG pathway mje00623
Organism: Melaminivora jejuensis (Prokaryotes > Bacteria > Betaproteobacteria > Melaminivora)
Projected from a reference pathway through KEGG orthologs, so not all of it need apply to this organism.
Class: Metabolism > Xenobiotics biodegradation and metabolism

## Reactions
Toluene => o-Cresol. Toluene + Oxygen + NADH + H+ <=> o-Cresol + NAD+ + H2O (R03560, EC 1.14.13.243). Catalysed by phenol/toluene 2-monooxygenase (NADH) P3/A3: LVC68_00965; phenol/toluene 2-monooxygenase (NADH) P1/A1: LVC68_00955; phenol/toluene 2-monooxygenase (NADH) P2/A2: LVC68_00960; phenol/toluene 2-monooxygenase (NADH) P4/A4: LVC68_00970; phenol/toluene 2-monooxygenase (NADH) P5/A5: LVC68_00975; phenol/toluene 2-monooxygenase (NADH) P0/A0: LVC68_00950.
o-Cresol => 2,3-Dihydroxytoluene. o-Cresol + Oxygen + NADH + H+ <=> 2,3-Dihydroxytoluene + NAD+ + H2O (R03608, EC 1.14.13.243). Catalysed by phenol/toluene 2-monooxygenase (NADH) P3/A3: LVC68_00965; phenol/toluene 2-monooxygenase (NADH) P1/A1: LVC68_00955; phenol/toluene 2-monooxygenase (NADH) P2/A2: LVC68_00960; phenol/toluene 2-monooxygenase (NADH) P4/A4: LVC68_00970; phenol/toluene 2-monooxygenase (NADH) P5/A5: LVC68_00975; phenol/toluene 2-monooxygenase (NADH) P0/A0: LVC68_00950.
3-Chloro-2-methyldienelactone => 3-Chloro-2-methylmaleylacetate. 3-Chloro-2-methyldienelactone + H2O <=> 3-Chloro-2-methylmaleylacetate (R09220, EC 3.1.1.45). Catalysed by carboxymethylenebutenolidase: LVC68_01180, LVC68_05655.
2-Chloro-5-methyl-cis-dienelactone => 2-Chloro-5-methylmaleylacetate. 2-Chloro-5-methyl-cis-dienelactone + H2O <=> 2-Chloro-5-methylmaleylacetate (R09222, EC 3.1.1.45). Catalysed by carboxymethylenebutenolidase: LVC68_01180, LVC68_05655.
